Cyanoamino acid metabolism - Paracoccus fistulariae
KEGG pathway pfis00460
Organism: Paracoccus fistulariae (Prokaryotes > Bacteria > Alphaproteobacteria > Paracoccus)
Projected from a reference pathway through KEGG orthologs, so not all of it need apply to this organism.
Only part of this genome's gene assignments is listed here.
Class: Metabolism > Metabolism of other amino acids

Reactions
* Formamide => Ammonia. Formamide + H2O <=> Formate + Ammonia (R00524, EC 3.5.1.49). Catalysed by formamidase: JHX87_04145.
* 3-Cyano-L-alanine => gamma-Glutamyl-beta-cyanoalanine. 3-Cyano-L-alanine + L-Glutamate <=> gamma-Glutamyl-beta-cyanoalanine + H2O (R03970, EC 2.3.2.2). Catalysed by gamma-glutamyltranspeptidase / glutathione hydrolase: JHX87_03240, ggt (JHX87_07295), ggt (JHX87_09305), ggt (JHX87_09310).
* 3-Aminopropiononitrile => gamma-Glutamyl-beta-aminopropiononitrile. 3-Aminopropiononitrile + L-Glutamate <=> gamma-Glutamyl-beta-aminopropiononitrile + H2O (R03971, EC 2.3.2.2). Catalysed by gamma-glutamyltranspeptidase / glutathione hydrolase: JHX87_03240, ggt.
* Glycine <=> L-Serine. 5,10-Methylenetetrahydrofolate + Glycine + H2O <=> Tetrahydrofolate + L-Serine (R00945, EC 2.1.2.1). Catalysed by glycine hydroxymethyltransferase: JHX87_05710.
